Organism: Mus musculus (translated from human by orthology)

Regulation collected from pathway and interaction resources:
1. Ar (Androgen receptor) regulates transcription of [this gene product] [HTRIdb; PMID 20610535]

Target: Crtap
Identifier: Q9CYD3
Protein name: Cartilage-associated protein